Organism: Populus trichocarpa
Source: MapMan bin assignment (PLAZA 5.0)

Genes assigned to this bin (1):
- LOC18100881 (uncharacterized LOC18100881)

MapMan bin: Protein biosynthesis > organelle machinery > mitochondrial ribosome > small ribosomal subunit proteome > component mtRPS11
Identifier: 17.7.1.2.9
Parent bin: Protein biosynthesis > organelle machinery > mitochondrial ribosome > small ribosomal subunit proteome
